MapMan bin: RNA processing > pre-mRNA splicing > intron-lariat-RNA degrading
Species: Carica papaya
Database: MapMan bin assignment (PLAZA 5.0)
Identifier: 16.2.8
Parent bin: RNA processing > pre-mRNA splicing
Child terms with annotated genes: RNA processing > pre-mRNA splicing > intron-lariat-RNA degrading > intron-lariat-RNA degrading enzyme (DBR1) (1)

RNA processing > pre-mRNA splicing > intron-lariat-RNA degrading > intron-lariat-RNA degrading enzyme (DBR1) (1):
Cpa.g.sc40.1
